MapMan bin: Lipid metabolism > lipid droplet-associated activities
Species: Magnolia biondii
Database: MapMan bin assignment (PLAZA 5.0)
Identifier: 5.9
Parent bin: Lipid metabolism
Child terms with annotated genes: Lipid metabolism > lipid droplet-associated activities > lipid droplet biogenesis factor (SEIPIN) (3); Lipid metabolism > lipid droplet-associated activities > lipid droplet structural protein (OLEOSIN/OLO) (6); Lipid metabolism > lipid droplet-associated activities > peroxygenase (CALEOSIN/CLO/PXG) (4); Lipid metabolism > lipid droplet-associated activities > dehydrogenase (STEROLEOSIN/SLO/HSD) (3); Lipid metabolism > lipid droplet-associated activities > associated factor (LDAP) (2); Lipid metabolism > lipid droplet-associated activities > associated factor (LDIP) (1); Lipid metabolism > lipid droplet-associated activities > associated factor (OBAP) (3)

Lipid metabolism > lipid droplet-associated activities > lipid droplet biogenesis factor (SEIPIN) (3):
- MBI06_g16566_MAGBIO
- MBI11_g19463_MAGBIO
- MBI11_g39359_MAGBIO

Lipid metabolism > lipid droplet-associated activities > lipid droplet structural protein (OLEOSIN/OLO) (6):
MBI16_g23849_MAGBIO, MBI10_g00732_MAGBIO, MBI10_g08548_MAGBIO, MBI04_g06987_MAGBIO, MBI04_g33724_MAGBIO, MBI04_g41759_MAGBIO

Lipid metabolism > lipid droplet-associated activities > peroxygenase (CALEOSIN/CLO/PXG) (4):
- MBI10_g30720_MAGBIO
- MBI13_g28661_MAGBIO
- MBI19_g35818_MAGBIO
- MBI19_g36324_MAGBIO

Lipid metabolism > lipid droplet-associated activities > dehydrogenase (STEROLEOSIN/SLO/HSD) (3):
MBI06_g35696_MAGBIO MBI07_g01983_MAGBIO MBI07_g01987_MAGBIO

Lipid metabolism > lipid droplet-associated activities > associated factor (LDAP) (2):
MBI19_g12137_MAGBIO, MBI18_g21821_MAGBIO

Lipid metabolism > lipid droplet-associated activities > associated factor (LDIP) (1):
MBI13_g35399_MAGBIO

Lipid metabolism > lipid droplet-associated activities > associated factor (OBAP) (3):
MBI07_g20599_MAGBIO, MBI07_g47780_MAGBIO, MBI07_g00480_MAGBIO
